PpGpp biosynthesis in Mycobacterium paraseoulense

Class: Purine metabolism. Proteins placed by automatic annotation (unreviewed entries).

Sub-pathway: ppGpp from GTP
Step 1 of 2: GTP diphosphokinase (EC 2.7.6.5). Genes: BST39_26650 (A0A1X0I4A1)
  GTP + ATP = guanosine 3'-diphosphate 5'-triphosphate + AMP [RHEA:22088]
